One subsystem of EMBL GEMs Afipia broomeae ATCC 49717, a genome-scale metabolic model of Afipia broomeae ATCC 49717: 35 reactions and 20 genes.
The model file names no subsystems; reactions are grouped by the subsystem or pathway that their identifiers have in BiGG, VMH, KEGG or MetaCyc, so a group may be only a fragment of its pathway.

reaction | equation | compartment | EC | gene rule | PMID
3-deoxy -D-manno-octulosonic -acid 8-phosphate synthase | D-Arabinose 5-phosphate + H2O + Phosphoenolpyruvate -> 3-Deoxy-D-manno-octulosonate 8-phosphate + Phosphate | cytosol | 2.5.1.55 | WP_006020707.1 | -
3-deoxy-manno-octulosonate-8-phosphatase | H2O + 3-Deoxy-D-manno-octulosonate 8-phosphate -> 3-Deoxy-D-manno-2-octulosonate + Phosphate | cytosol | 3.1.3.45 | - | -
3-deoxy-manno-octulosonate cytidylyltransferase | CTP + 3-Deoxy-D-manno-2-octulosonate -> CMP-3-deoxy-D-manno-octulosonate + Diphosphate | cytosol | 2.7.7.38 | WP_006022751.1 | -
3-deoxy-D-manno-octulosonic acid transferase | CMP-3-deoxy-D-manno-octulosonate + 2,3,2'3'-Tetrakis(beta-hydroxymyristoyl)-D-glucosaminyl-1,6-beta-D-glucosamine 1,4'-bisphosphate -> CMP + H+ + KDO-lipid IV(A) | cytosol | 2.4.99.12 | WP_006022217.1 | -
3-deoxy-D-manno-octulosonic acid transferase | CMP-3-deoxy-D-manno-octulosonate + KDO-lipid IV(A) -> CMP + H+ + KDO(2)-lipid IV(A) | cytosol | 2.4.99.13 | WP_006022217.1 | -
Endotoxin Synthesis (lauroyl transferase) | Dodecanoyl-ACP (n-C12:0ACP) + KDO(2)-lipid IV(A) -> Acyl carrier protein + KDO(2)-lipid IV(A) with laurate | cytosol | 2.3.1.241 | WP_006020042.1 | -
UDP-N-acetylglucosamine acyltransferase | (R)-3-Hydroxytetradecanoyl-[acyl-carrier protein] + UDP-N-acetyl-D-glucosamine <-> Acyl carrier protein + UDP-3-O-(3-hydroxytetradecanoyl)-N-acetylglucosamine | cytosol | 2.3.1.129 | WP_006020729.1 or (WP_006020277.1 and WP_006020729.1) | -
UDP-3-O-acetylglucosamine deacetylase | H2O + UDP-3-O-(3-hydroxytetradecanoyl)-N-acetylglucosamine -> Acetate + UDP-3-O-(3-hydroxytetradecanoyl)-D-glucosamine | cytosol | 3.5.1.108 | WP_006021706.1 | -
UDP-3-O-(3-hydroxymyristoyl)glucosamine acyltransferase | (R)-3-Hydroxytetradecanoyl-[acyl-carrier protein] + UDP-3-O-(3-hydroxytetradecanoyl)-D-glucosamine -> Acyl carrier protein + H+ + UDP-2,3-bis(3-hydroxytetradecanoyl)glucosamine | cytosol | 2.3.1.191 | WP_041711627.1 | -
Lipid A disaccaride synthase | 2,3-Bis(3-hydroxytetradecanoyl)-beta-D-glucosaminyl 1-phosphate + UDP-2,3-bis(3-hydroxytetradecanoyl)glucosamine -> H+ + Lipid A Disaccharide + UDP | cytosol | 2.4.1.182 | WP_006020727.1 | -
Tetraacyldisaccharide 4'kinase | ATP + Lipid A Disaccharide -> ADP + H+ + 2,3,2'3'-Tetrakis(beta-hydroxymyristoyl)-D-glucosaminyl-1,6-beta-D-glucosamine 1,4'-bisphosphate | cytosol | 2.7.1.130 | WP_006022216.1 | -
UDP-sugar hydrolase | H2O + UDP-2,3-bis(3-hydroxytetradecanoyl)glucosamine -> 2 H+ + 2,3-Bis(3-hydroxytetradecanoyl)-beta-D-glucosaminyl 1-phosphate + UMP | cytosol | 3.6.1.54 | WP_024918905.1 | -
Endotoxin Synthesis (myristoyl transferase) | KDO(2)-lipid IV(A) with laurate + Myristoyl-ACP (n-C14:0ACP) -> Acyl carrier protein + KDO(2)-lipid (A) | cytosol | 2.3.1.243 | - | -
Heptosyltransferase I (LPS core synthesis) | ADP-L-glycero-D-manno-heptose + KDO(2)-lipid (A) -> ADP + H+ + Heptosyl-kdo2-lipidA | cytosol | 2.4 | WP_006021535.1 | -
Heptosyltransferase II (LPS core synthesis) | ADP-L-glycero-D-manno-heptose + Heptosyl-kdo2-lipidA -> ADP + H+ + Heptosyl-heptosyl-kdo2-lipidA | cytosol | 2 | WP_006021532.1 | -
Glucosyltransferase (LPS core synthesis) (glucosyl-(1->4Hep1)-heptosyl-(1->3)-heptosyl-(1->5)-kdo2-lipidA) | Heptosyl-heptosyl-kdo2-lipidA + UDPglucose -> H+ + UDP + Glucosyl-heptosyl-heptosyl-kdo2-lipidA | cytosol | - | - | -
Heptosyltransferase (LPS core synthesis) (heptosyl-(1->3Hep2)-glucosyl-(1->4Hep1)-heptosyl-(1->3)-heptosyl-(1->5)-kdo2-lipidA) | ADP-L-glycero-D-manno-heptose + Glucosyl-heptosyl-heptosyl-kdo2-lipidA -> ADP + H+ + Heptosyl-glucosyl-heptosyl-heptosyl-kdo2-lipidA | cytosol | - | - | -
Geobacter metallireucens modelified lipid A transport via ABC system (periplasm) | ATP [cytosol] + H2O [cytosol] + Heptosyl-glucosyl-heptosyl-heptosyl-kdo2-lipidA [cytosol] -> ADP [cytosol] + H+ [cytosol] + Phosphate [cytosol] + Heptosyl-glucosyl-heptosyl-heptosyl-kdo2-lipidA [periplasm] | several | - | WP_006021537.1 | -
4-amino-4-deoxy-L-arabinotransferase (LPS lipid A modification, periplasmic face of membrane)) | Undecaprenyl phosphate-4-amino-4-deoxy-L-arabinose + Heptosyl-glucosyl-heptosyl-heptosyl-kdo2-lipidA -> Undecaprenyl phosphate + 4-Amino-4-deoxy-L-arabinose modified core oligosaccharide lipid A (G. metallireducens, variant 1) | periplasm | - | WP_085947368.1 | -
G. metallireducens core lipid A transport via ABC system (periplasm to extracellular) | ATP [cytosol] + H2O [cytosol] + 4-Amino-4-deoxy-L-arabinose modified core oligosaccharide lipid A (G. metallireducens, variant 1) [periplasm] -> ADP [cytosol] + H+ [cytosol] + Phosphate [cytosol] + 4-Amino-4-deoxy-L-arabinose modified core oligosaccharide lipid A (G. metallireducens, variant 1) [extracellular space] | several | - | - | -
Undecaprenyl phosphate transport (cytoplasm to periplasm) | Undecaprenyl phosphate [periplasm] -> Undecaprenyl phosphate [cytosol] | several | - | - | -
Galactosyltransferase LPS O antigen biosynthesis | Undecaprenyl phosphate + UDPgalactose -> UMP + Undecaprenyl-diphosphate-galactose | cytosol | - | - | -
Rhamnosyl transferase LPS O antigen biosynthesis | DTDP-L-rhamnose + Undecaprenyl-diphosphate-galactose -> DTDP + H+ + Undecaprenyl-diphosphate-galactose-rhamnose | cytosol | - | - | -
Mannosyl transferase LPS O antigen biosynthesis | GDP-D-mannose + Undecaprenyl-diphosphate-galactose-rhamnose -> GDP + H+ + Undecaprenyl-diphosphate-galactose-rhamnose-mannose | cytosol | - | - | -
Abequosyl transferase LPS O antigen biosynthesis | Undecaprenyl-diphosphate-galactose-rhamnose-mannose + CDP-abequose -> CDP + H+ + Undecaprenyl diphosphate galactose-rhamnose-mannose-abequose | cytosol | - | - | -
Lipid A transport via ABC system (periplasm) | ATP [cytosol] + H2O [cytosol] + KDO(2)-lipid (A) [cytosol] -> ADP [cytosol] + H+ [cytosol] + Phosphate [cytosol] + KDO(2)-lipid (A) [periplasm] | several | - | WP_006021537.1 or WP_085947387.1 | -
Lipid A transport via vector (periplasm to extracellular) | KDO(2)-lipid (A) [periplasm] -> KDO(2)-lipid (A) [extracellular space] | several | - | - | -
Sedoheptulose 7-phosphate isomerase | Sedoheptulose 7-phosphate -> D-Glycero-D-manno-heptose 7-phosphate | cytosol | 5.3.1.28 | WP_006021533.1 | -
D-glycero-D-manno-heptose 7-phosphate kinase | ATP + D-Glycero-D-manno-heptose 7-phosphate -> ADP + D-Glycero-D-manno-heptose 1,7-bisphosphate + H+ | cytosol | - | WP_006021530.1 | -
D-glycero-D-manno-heptose 1,7-bisphosphate phosphatase | D-Glycero-D-manno-heptose 1,7-bisphosphate + H2O -> D-Glycero-D-manno-heptose 1-phosphate + Phosphate | cytosol | - | WP_041712449.1 | -
D-glycero-D-manno-hepose 1-phosphate adenyltransferase | ATP + D-Glycero-D-manno-heptose 1-phosphate + H+ -> ADP-D-glycero-D-manno-heptose + Diphosphate | cytosol | 2.7.7.70 | WP_006021530.1 | -
ADP-D-glycero-D-manno-heptose epimerase | ADP-D-glycero-D-manno-heptose -> ADP-L-glycero-D-manno-heptose | cytosol | 5.1.3.20 | WP_006021531.1 | -
UDP-glucuronate C-4'' decarboxylase | NAD+ + UDP-D-glucuronate -> CO2 + NADH + UDP-4-keto-pyranose | cytosol | 1.1.1.305 | - | -
UDP-4''-ketopentose:UDP-4-amino-4-deoxy-L-arabinose aminotransferase | L-Glutamate + UDP-4-keto-pyranose <-> 2-Oxoglutarate + Uridine 5''-diphospho-{beta}-4-deoxy-4-amino-L-arabinose | cytosol | 2.6.1.87 | - | -
Transport (cytoplasm to periplasm) | Undecaprenyl phosphate-4-amino-4-deoxy-L-arabinose [cytosol] -> Undecaprenyl phosphate-4-amino-4-deoxy-L-arabinose [periplasm] | several | - | - | -

Subsystem: Lipopolysaccharide Biosynthesis / Recycling